# Taurine and hypotaurine metabolism - Sphaerobacter thermophilus
KEGG pathway sti00430
Organism: Sphaerobacter thermophilus (Prokaryotes > Bacteria > Thermomicrobiota > Sphaerobacter)
Projected from a reference pathway through KEGG orthologs, so not all of it need apply to this organism.
Class: Metabolism > Metabolism of other amino acids

Reactions
- 2-Oxoglutarate + Taurine => L-Glutamate + Sulfoacetaldehyde. Taurine + 2-Oxoglutarate <=> Sulfoacetaldehyde + L-Glutamate (R01684, EC 2.6.1.55). Catalysed by taurine---2-oxoglutarate transaminase: Sthe_1665.
- Taurine => 5-L-Glutamyl-taurine. (5-L-Glutamyl)-peptide + Taurine <=> Peptide + 5-L-Glutamyl-taurine (R01687, EC 2.3.2.2). Catalysed by gamma-glutamyltranspeptidase / glutathione hydrolase: Sthe_0666, Sthe_0854, Sthe_0972, Sthe_1347, Sthe_2606.
